Organism: Oryza alta
Source: MapMan bin assignment (PLAZA 5.0)

Genes assigned to this bin (6):
GWHGAZTO003009, GWHGAZTO020707, GWHGAZTO037745, GWHGAZTO055420, GWHGAZTO072336, GWHGAZTO086585

MapMan bin: External stimuli response > gravity > sensing and signalling > signalling protein factor (ARG1)
Identifier: 26.3.1.7
Parent bin: External stimuli response > gravity > sensing and signalling
